One subsystem of EMBL GEMs Brevibacterium sandarakinum DSM 22082, a genome-scale metabolic model of Brevibacterium sandarakinum DSM 22082: 7 reactions and 7 genes.
The model file names no subsystems; reactions are grouped by the subsystem or pathway that their identifiers have in BiGG, VMH, KEGG or MetaCyc, so a group may be only a fragment of its pathway.

- FADH2 + O2 + 4-Hydroxyphenylacetate → FAD + H2O + 3-4-Dihydroxyphenylacetate in the cytosol. 4 hydroxyphenylacetate 3 monooxygenase FADH2 (EC 1.14.14.9), encoded by WP_092106710.1.
- O2 + 3-4-Dihydroxyphenylacetate → H+ + 2-Hydroxy-5-carboxymethylmuconate-Semialdehyde in the cytosol. 3 4 dihydroxyphenylacetate 2 3 dioxygenase (EC 1.13.11.15), no gene assigned.
- H2O + NAD+ + 2-Hydroxy-5-carboxymethylmuconate-Semialdehyde → 2 H+ + NADH + 5-Carboxymethyl-2-hydroxymuconate in the cytosol. 4 carboxy 2 hydroxymuconate 6 semialdehyde dehydrogenase (EC 1.2.1.60), encoded by WP_092103558.1.
- H+ + NADH + O2 + 4-Hydroxyphenylacetate → H2O + NAD+ + 3-4-Dihydroxyphenylacetate in the cytosol. 4 hydroxyphenylacetate 3 monooxygenase nadh (EC 1.14.14.9), encoded by WP_092106706.1 or WP_092106710.1.
- H+ + 5-Carboxy-2-oxohept-3-enedioate → CO2 + 2-Hydroxyhepta-2-4-dienedioate in the cytosol. 5 carboxy 2 oxohept 3 enedioate decarboxylation, encoded by WP_092103562.1 or WP_092107156.1.
- H2O + 2-Hydroxyhepta-2-4-dienedioate → 4-Hydroxy-2-ketopimelate in the cytosol. 2hh24dd hydratase, encoded by WP_092103554.1.
- 4-Hydroxy-2-ketopimelate → Pyruvate + Succinic semialdehyde in the cytosol. 4h2kpi Lyase (EC 4.1.2.52), encoded by WP_083248613.1.

Genes: WP_092103554.1, WP_083248613.1, WP_092106710.1, WP_092103558.1, WP_092106706.1, WP_092103562.1, WP_092107156.1

Subsystem: 4 hydroxyphenylacetate catabolism